A KEGG organism pathway
Organism: Stutzerimonas decontaminans (Prokaryotes > Bacteria > other Gammaproteobacteria > Stutzerimonas)
Projected from a reference pathway through KEGG orthologs, so not all of it need apply to this organism.

## Reactions
- 2-Hydroxy-2,4-pentadienoate => 4-Hydroxy-2-oxopentanoate. 2-Hydroxy-2,4-pentadienoate + H2O <=> 4-Hydroxy-2-oxopentanoate (R02601, EC 4.2.1.80). Catalysed by 2-oxopent-4-enoate/cis-2-oxohex-4-enoate hydratase: UIB01_22740.
- 4-Hydroxy-2-oxopentanoate => Pyruvate + Acetaldehyde. Acetaldehyde + Pyruvate <=> 4-Hydroxy-2-oxopentanoate (R00750, EC 4.1.3.39). Catalysed by 4-hydroxy-2-oxovalerate/4-hydroxy-2-oxohexanoate aldolase: UIB01_22750.
- Acetaldehyde => Acetyl-CoA. Acetaldehyde + CoA + NAD+ <=> Acetyl-CoA + NADH + H+ (R00228, EC 1.2.1.10). Catalysed by acetaldehyde/propanal dehydrogenase: UIB01_22745.
- Salicylate => Catechol. Salicylate + Oxygen + NADH + H+ <=> Catechol + CO2 + NAD+ + H2O (R00818, EC 1.14.13.1). Catalysed by salicylate hydroxylase: UIB01_22720.
- 2-Hydroxymuconate <=> gamma-Oxalocrotonate (R03966, EC 5.3.2.6). Catalysed by 4-oxalocrotonate tautomerase: UIB01_22760.
- gamma-Oxalocrotonate => 2-Hydroxy-2,4-pentadienoate. gamma-Oxalocrotonate <=> 2-Hydroxy-2,4-pentadienoate + CO2 (R02602, EC 4.1.1.77). Catalysed by 2-oxo-3-hexenedioate decarboxylase: UIB01_22755.

This pathway is Dioxin degradation - Stutzerimonas decontaminans.
KEGG pathway pstu00621
Class: Metabolism > Xenobiotics biodegradation and metabolism
